# Glutathione metabolism - Macaca nemestrina (pig-tailed macaque)
KEGG pathway mni00480
Organism: Macaca nemestrina (pig-tailed macaque) (Eukaryotes > Animals > Mammals > Primates)
Derived from the reference map by orthology, which does not show that the pathway is active here.
Class: Metabolism > Metabolism of other amino acids

## Glutathione biosynthesis, glutamate => glutathione (module M00118, complete in this genome)
1) L-Glutamate => gamma-L-Glutamyl-L-cysteine. ATP + L-Glutamate + L-Cysteine <=> ADP + Orthophosphate + gamma-L-Glutamyl-L-cysteine (R00894, EC 6.3.2.2). Catalysed by glutamate---cysteine ligase catalytic subunit: GCLC (105490843); glutamate---cysteine ligase regulatory subunit: GCLM (105485409).
2) gamma-L-Glutamyl-L-cysteine => Glutathione. ATP + gamma-L-Glutamyl-L-cysteine + Glycine <=> ADP + Orthophosphate + Glutathione (R00497, EC 6.3.2.3). Catalysed by glutathione synthase: GSS (105496251).

## Further reactions
  gamma-L-Glutamyl-L-cysteine => L-Cysteine + 5-Oxoproline. gamma-L-Glutamyl-L-cysteine <=> 5-Oxoproline + L-Cysteine (R02743, EC 4.3.2.9). Catalysed by gamma-glutamylcyclotransferase: GGCT (105475810).
  5-Oxoproline => L-Glutamate. ATP + 5-Oxoproline + 2 H2O <=> ADP + Orthophosphate + L-Glutamate (R00251, EC 3.5.2.9). Catalysed by 5-oxoprolinase (ATP-hydrolysing): OPLAH (105488477).
  NADPH + Glutathione disulfide => NADP+ + Glutathione. 2 Glutathione + NADP+ <=> Glutathione disulfide + NADPH + H+ (R00115, EC 1.8.1.7). Catalysed by glutathione reductase (NADPH): GSR (105481963).
  Glutathione => Glutathione disulfide. Hydrogen peroxide + 2 Glutathione <=> Glutathione disulfide + 2 H2O (R00274, EC 1.11.1.9). Catalysed by glutathione peroxidase: GPX3 (105466859), GPX2 (105473701), GPX1 (105480438), GPX5 (105491606), GPX6 (105491607), GPX7 (105495240), GPX8 (105499383).
  Glutathione => Cys-Gly + L-Glutamate. Glutathione + H2O <=> Cys-Gly + L-Glutamate (R00494, EC 3.4.19.13). Catalysed by gamma-glutamyltranspeptidase / glutathione hydrolase: GGT6 (105472216), GGT7 (105496248); gamma-glutamyltranspeptidase / glutathione hydrolase / leukotriene-C4 hydrolase: 105464204, GGT5 (105497409).
  Cys-Gly => Glycine + L-Cysteine. Cys-Gly + H2O <=> L-Cysteine + Glycine (R00899, EC 3.4.11.1, 3.4.11.2). Catalysed by aminopeptidase N: ANPEP (105488318); cytosol aminopeptidase: LAP3 (105487885).
  Glutathione + L-Amino acid => (5-L-Glutamyl)-L-amino acid + Cys-Gly. Glutathione + L-Amino acid <=> Cys-Gly + (5-L-Glutamyl)-L-amino acid (R01262, EC 2.3.2.2). Catalysed by gamma-glutamyltranspeptidase / glutathione hydrolase: GGT6, GGT7; gamma-glutamyltranspeptidase / glutathione hydrolase / leukotriene-C4 hydrolase: 105464204, GGT5.
  (5-L-Glutamyl)-L-amino acid <=> 5-Oxoproline + L-Amino acid (R03749, EC 4.3.2.9). Catalysed by gamma-glutamylcyclotransferase: GGCT.
  Glutathione => Glutathione disulfide. Insulin + 2 Glutathione <=> Reduced insulin + Glutathione disulfide (R02824, EC 1.8.4.2). Catalysed by protein-disulfide reductase (glutathione): TXNDC12 (105481117).
  Glutathione => Glutathione disulfide. Lipid hydroperoxide + 2 Glutathione <=> Lipid + Glutathione disulfide + 2 H2O (R03167, EC 1.11.1.12). Catalysed by phospholipid-hydroperoxide glutathione peroxidase: GPX4 (105486305).
  RX + Glutathione => R-S-Glutathione. RX + Glutathione <=> Halide + R-S-Glutathione (R03522, EC 2.5.1.18). Catalysed by glutathione S-transferase: GSTO2 (105478308), GSTO1 (105478309), GSTM3 (105479264), GSTM5 (105479265), GSTM4 (105479266), GSTM2 (105479268), MGST1 (105481596), GSTA4 (105490851), 105490853, 105490855, 105490856, 105490857, 105490936, MGST3 (105492962), MGST2 (105493275), 105497402, GSTT2B (105497404), 105497405, 105497406; prostaglandin-H2 D-isomerase / glutathione transferase: HPGDS (105479614); glutathione S-transferase kappa 1: GSTK1 (105471184); glutathione S-transferase P: GSTP1 (105469690); glutathione transferase: LANCL1 (105481137).
  R-S-Glutathione => R-S-Cysteinylglycine + L-Glutamate. R-S-Glutathione + H2O <=> R-S-Cysteinylglycine + L-Glutamate (R03916, EC 2.3.2.2). Catalysed by gamma-glutamyltranspeptidase / glutathione hydrolase: GGT6, GGT7; gamma-glutamyltranspeptidase / glutathione hydrolase / leukotriene-C4 hydrolase: 105464204, GGT5.
  R-S-Cysteinylglycine => S-Substituted L-cysteine + Glycine. R-S-Cysteinylglycine + H2O <=> S-Substituted L-cysteine + Glycine (R04951, EC 3.4.11.1, 3.4.11.2). Catalysed by aminopeptidase N: ANPEP; cytosol aminopeptidase: LAP3.
  S-Substituted L-cysteine + Acetyl-CoA => S-Substituted N-acetyl-L-cysteine. Acetyl-CoA + S-Substituted L-cysteine <=> CoA + S-Substituted N-acetyl-L-cysteine (R04950, EC 2.3.1.80). Catalysed by N-acetyltransferase 8: NAT8 (105465271).
  Glutathione => Glutathione disulfide. Protein dithiol + Glutathione disulfide <=> Protein disulfide + 2 Glutathione (R03915, EC 1.8.4.2). Catalysed by protein-disulfide reductase (glutathione): TXNDC12.
  Glutathione <=> Cys-Gly + 5-Oxoproline (R11861, EC 4.3.2.7). Catalysed by glutathione-specific gamma-glutamylcyclotransferase: CHAC2 (105465030), CHAC1 (105492056).
  Glutathione => Glutathione disulfide. 2 Glutathione + ROOH <=> Glutathione disulfide + H2O + ROH (R12578, EC 1.11.1.27). Catalysed by peroxiredoxin 6: PRDX6 (105484434).
  Spermidine => Spermine. S-Adenosylmethioninamine + Spermidine <=> 5'-Methylthioadenosine + Spermine (R02869, EC 2.5.1.22). Catalysed by spermine synthase: SMS (105478217).
  Tryparedoxin => Tryparedoxin disulfide. 2'-Deoxyribonucleoside diphosphate + Tryparedoxin disulfide + H2O <=> Ribonucleoside diphosphate + Tryparedoxin (R08363, EC 1.17.4.1). Catalysed by ribonucleoside-diphosphate reductase subunit M1: RRM1 (105468675); ribonucleoside-diphosphate reductase subunit M2: RRM2B (105476132), RRM2 (105486499).
  Trypanothione => Trypanothione disulfide. 2'-Deoxyribonucleoside diphosphate + Trypanothione disulfide + H2O <=> Ribonucleoside diphosphate + Trypanothione (R08364, EC 1.17.4.1). Catalysed by ribonucleoside-diphosphate reductase subunit M1: RRM1; ribonucleoside-diphosphate reductase subunit M2: RRM2B, RRM2.
  NADP+ => NADPH. Isocitrate + NADP+ <=> 2-Oxoglutarate + CO2 + NADPH + H+ (R00267, EC 1.1.1.42). Catalysed by isocitrate dehydrogenase: IDH1 (105467989), 105487431, IDH2 (105488313).
  NADP+ => NADPH. 6-Phospho-D-gluconate + NADP+ <=> D-Ribulose 5-phosphate + CO2 + NADPH + H+ (R01528, EC 1.1.1.44). Catalysed by 6-phosphogluconate dehydrogenase: PGD (105473134).
  NADP+ => NADPH. beta-D-Glucose 6-phosphate + NADP+ <=> D-Glucono-1,5-lactone 6-phosphate + NADPH + H+ (R02736, EC 1.1.1.363, 1.1.1.49). Catalysed by glucose-6-phosphate 1-dehydrogenase: G6PD (105467964).
  L-Ornithine => Putrescine. L-Ornithine <=> Putrescine + CO2 (R00670, EC 4.1.1.17). Catalysed by ornithine decarboxylase: ODC1 (105486493), 105495210.
  Putrescine => Spermidine. S-Adenosylmethioninamine + Putrescine <=> 5'-Methylthioadenosine + Spermidine (R01920, EC 2.5.1.16). Catalysed by spermidine synthase: SRM (105473145).
  Cadaverine => Aminopropylcadaverine. S-Adenosylmethioninamine + Cadaverine <=> 5'-Methylthioadenosine + Aminopropylcadaverine (R08359, EC 2.5.1.16). Catalysed by spermidine synthase: SRM.

## Modules complete in this genome
  Glutathione biosynthesis, glutamate => glutathione (M00118)
